A KEGG organism pathway
Organism: Xenorhabdus poinarii (Prokaryotes > Bacteria > Enterobacteria > Xenorhabdus)
Genes are placed on KEGG's reference pathway by orthology. The organism may not use every step.

Reactions:
- UDP-N-acetyl-alpha-D-glucosamine => UDP-N-acetyl-3-(1-carboxyvinyl)-D-glucosamine. Phosphoenolpyruvate + UDP-N-acetyl-alpha-D-glucosamine <=> UDP-N-acetyl-3-(1-carboxyvinyl)-D-glucosamine + Orthophosphate (R00660, EC 2.5.1.7). Catalysed by UDP-N-acetylglucosamine 1-carboxyvinyltransferase: murA (XPG1_3295).
- UDP-N-acetyl-3-(1-carboxyvinyl)-D-glucosamine => UDP-N-acetylmuramate. UDP-N-acetylmuramate + NAD+ <=> UDP-N-acetyl-3-(1-carboxyvinyl)-D-glucosamine + NADH + H+ (R03191, EC 1.3.1.98). Catalysed by UDP-N-acetylmuramate dehydrogenase: murB (XPG1_3553).
- UDP-N-acetylmuramate => UDP-N-acetylmuramoyl-L-alanine. ATP + UDP-N-acetylmuramate + L-Alanine <=> ADP + Orthophosphate + UDP-N-acetylmuramoyl-L-alanine (R03193, EC 6.3.2.8). Catalysed by UDP-N-acetylmuramate--alanine ligase: murC (XPG1_0681).
- UDP-N-acetylmuramoyl-L-alanine => UDP-N-acetylmuramoyl-L-alanyl-D-glutamate. ATP + UDP-N-acetylmuramoyl-L-alanine + D-Glutamate <=> ADP + Orthophosphate + UDP-N-acetylmuramoyl-L-alanyl-D-glutamate (R02783, EC 6.3.2.9). Catalysed by UDP-N-acetylmuramoylalanine--D-glutamate ligase: murD (XPG1_0678).
- UDP-N-acetylmuramoyl-L-alanyl-gamma-D-glutamyl-L-lysine + D-Alanyl-D-alanine => UDPMurNAc(oyl-L-Ala-D-gamma-Glu-L-Lys-D-Ala-D-Ala). ATP + UDP-N-acetylmuramoyl-L-alanyl-gamma-D-glutamyl-L-lysine + D-Alanyl-D-alanine <=> ADP + Orthophosphate + UDPMurNAc(oyl-L-Ala-D-gamma-Glu-L-Lys-D-Ala-D-Ala) (R04573, EC 6.3.2.10). Catalysed by UDP-N-acetylmuramoyl-tripeptide--D-alanyl-D-alanine ligase: murF (XPG1_0676).
- UDPMurNAc(oyl-L-Ala-D-gamma-Glu-L-Lys-D-Ala-D-Ala) + di-trans,poly-cis-Undecaprenyl phosphate => MurAc(oyl-L-Ala-D-gamma-Glu-L-Lys-D-Ala-D-Ala)-diphospho-undecaprenol. UDPMurNAc(oyl-L-Ala-D-gamma-Glu-L-Lys-D-Ala-D-Ala) + di-trans,poly-cis-Undecaprenyl phosphate <=> UMP + MurAc(oyl-L-Ala-D-gamma-Glu-L-Lys-D-Ala-D-Ala)-diphospho-undecaprenol (R05629, EC 2.7.8.13). Catalysed by phospho-N-acetylmuramoyl-pentapeptide-transferase: mraY (XPG1_0677).
- MurAc(oyl-L-Ala-D-gamma-Glu-L-Lys-D-Ala-D-Ala)-diphospho-undecaprenol => Undecaprenyl-diphospho-N-acetylmuramoyl-(N-acetylglucosamine)-L-alanyl-gamma-D-glutamyl-L-lysyl-D-alanyl-D-alanine. MurAc(oyl-L-Ala-D-gamma-Glu-L-Lys-D-Ala-D-Ala)-diphospho-undecaprenol + UDP-N-acetyl-alpha-D-glucosamine <=> Undecaprenyl-diphospho-N-acetylmuramoyl-(N-acetylglucosamine)-L-alanyl-gamma-D-glutamyl-L-lysyl-D-alanyl-D-alanine + UDP (R05662, EC 2.4.1.227). Catalysed by UDP-N-acetylglucosamine--N-acetylmuramyl-(pentapeptide) pyrophosphoryl-undecaprenol N-acetylglucosamine transferase: murG (XPG1_0680).
- UDP-N-acetylmuramoyl-L-alanyl-D-glutamate => UDP-N-acetylmuramoyl-L-alanyl-gamma-D-glutamyl-meso-2,6-diaminopimelate. ATP + UDP-N-acetylmuramoyl-L-alanyl-D-glutamate + meso-2,6-Diaminoheptanedioate <=> ADP + Orthophosphate + UDP-N-acetylmuramoyl-L-alanyl-gamma-D-glutamyl-meso-2,6-diaminopimelate (R02788, EC 6.3.2.13). Catalysed by UDP-N-acetylmuramoyl-L-alanyl-D-glutamate--2,6-diaminopimelate ligase: murE (XPG1_0675).
- UDP-N-acetylmuramoyl-L-alanyl-gamma-D-glutamyl-meso-2,6-diaminopimelate + D-Alanyl-D-alanine => UDP-N-acetylmuramoyl-L-alanyl-D-glutamyl-6-carboxy-L-lysyl-D-alanyl-D-alanine. ATP + UDP-N-acetylmuramoyl-L-alanyl-gamma-D-glutamyl-meso-2,6-diaminopimelate + D-Alanyl-D-alanine <=> ADP + Orthophosphate + UDP-N-acetylmuramoyl-L-alanyl-D-glutamyl-6-carboxy-L-lysyl-D-alanyl-D-alanine (R04617, EC 6.3.2.10). Catalysed by UDP-N-acetylmuramoyl-tripeptide--D-alanyl-D-alanine ligase: murF.
- UDP-N-acetylmuramoyl-L-alanyl-D-glutamyl-6-carboxy-L-lysyl-D-alanyl-D-alanine + di-trans,poly-cis-Undecaprenyl phosphate => Undecaprenyl-diphospho-N-acetylmuramoyl-L-alanyl-D-glutamyl-meso-2,6-diaminopimeloyl-D-alanyl-D-alanine. UDP-N-acetylmuramoyl-L-alanyl-D-glutamyl-6-carboxy-L-lysyl-D-alanyl-D-alanine + di-trans,poly-cis-Undecaprenyl phosphate <=> UMP + Undecaprenyl-diphospho-N-acetylmuramoyl-L-alanyl-D-glutamyl-meso-2,6-diaminopimeloyl-D-alanyl-D-alanine (R05630, EC 2.7.8.13). Catalysed by phospho-N-acetylmuramoyl-pentapeptide-transferase: mraY.
- Undecaprenyl-diphospho-N-acetylmuramoyl-L-alanyl-D-glutamyl-meso-2,6-diaminopimeloyl-D-alanyl-D-alanine => Undecaprenyl-diphospho-N-acetylmuramoyl-(N-acetylglucosamine)-L-alanyl-D-glutamyl-meso-2,6-diaminopimeloyl-D-alanyl-D-alanine. Undecaprenyl-diphospho-N-acetylmuramoyl-L-alanyl-D-glutamyl-meso-2,6-diaminopimeloyl-D-alanyl-D-alanine + UDP-N-acetyl-alpha-D-glucosamine <=> Undecaprenyl-diphospho-N-acetylmuramoyl-(N-acetylglucosamine)-L-alanyl-D-glutamyl-meso-2,6-diaminopimeloyl-D-alanyl-D-alanine + UDP (R05032, EC 2.4.1.227). Catalysed by UDP-N-acetylglucosamine--N-acetylmuramyl-(pentapeptide) pyrophosphoryl-undecaprenol N-acetylglucosamine transferase: murG.
- UDP-N-acetyl-3-(1-carboxyvinyl)-D-glucosamine => UDP-N-acetylmuramate. UDP-N-acetylmuramate + NADP+ <=> UDP-N-acetyl-3-(1-carboxyvinyl)-D-glucosamine + NADPH + H+ (R03192, EC 1.3.1.98). Catalysed by UDP-N-acetylmuramate dehydrogenase: murB.
- D-Alanine <=> D-Alanyl-D-alanine. ATP + 2 D-Alanine <=> ADP + Orthophosphate + D-Alanyl-D-alanine (R01150, EC 6.3.2.4). Catalysed by D-alanine-D-alanine ligase: ddl (XPG1_0682).
- trans,trans-Farnesyl diphosphate => di-trans,poly-cis-Undecaprenyl diphosphate. trans,trans-Farnesyl diphosphate + 8 Isopentenyl diphosphate <=> di-trans,poly-cis-Undecaprenyl diphosphate + 8 Diphosphate (R06447, EC 2.5.1.31). Catalysed by undecaprenyl diphosphate synthase: uppS (XPG1_2964).
- di-trans,poly-cis-Undecaprenyl diphosphate => di-trans,poly-cis-Undecaprenyl phosphate. di-trans,poly-cis-Undecaprenyl diphosphate + H2O <=> di-trans,poly-cis-Undecaprenyl phosphate + Orthophosphate (R05627, EC 3.6.1.27). Catalysed by undecaprenyl-diphosphatase: ybjG (XPG1_2243).

Other genes on the map:
- mtgA (XPG1_3281): Monofunctional biosynthetic peptidoglycan transglycosylase [K03814; EC 2.4.99.28]
- mrcA (XPG1_0054): Penicillin-binding protein 1A [Includes: Penicillin-insensitive transglycosylase; Penicillin-sensitive transpeptidase] [K05366; EC 2.4.99.28, 3.4.16.4]
- mrcB (XPG1_0612): Penicillin-binding protein 1B [Includes: Penicillin-insensitive transglycosylase; Penicillin-sensitive transpeptidase] [K05365; EC 2.4.99.28, 3.4.16.4]
- pbpC (XPG1_1100): Penicillin-binding protein 1C [Includes: Penicillin-insensitive transglycosylase; Transpeptidase-like module] [K05367; EC 2.4.99.28]
- ftsW (XPG1_0679): Cell division protein ftsW [K03588; EC 2.4.99.28]
- mrdB (XPG1_2428): Rod shape-determining protein rodA [K05837; EC 2.4.99.28]
- mrdA (XPG1_2427): Penicillin-binding protein 2 [K05515; EC 3.4.16.4]
- ftsI (XPG1_0674): Peptidoglycan synthase ftsI [K03587; EC 3.4.16.4]
- dacC (XPG1_2246): D-alanyl-D-alanine carboxypeptidase dacC [K07258; EC 3.4.16.4]
- dacA (XPG1_2430): D-alanyl-D-alanine carboxypeptidase dacA [K07258; EC 3.4.16.4]
- dacB (XPG1_3399): D-alanyl-D-alanine carboxypeptidase dacB [K07259; EC 3.4.16.4, 3.4.21.-]

Name of this pathway: Peptidoglycan biosynthesis - Xenorhabdus poinarii
KEGG pathway xpo00550
Class: Metabolism > Glycan biosynthesis and metabolism

Peptidoglycan is a macromolecule made of long aminosugar strands cross-linked by short peptides. It forms the cell wall in bacteria surrounding the cytoplasmic membrane. The glycan strands are typically comprised of repeating N-acetylglucosamine (GlcNAc) and N-acetylmuramic acid (MurNAc) disaccharides. Each MurNAc is linked to a peptide of three to five amino acid residues. Disaccharide subunits are first assembled on the cytoplasmic side of the bacterial membrane on a polyisoprenoid anchor (lipid I and II). Polymerization of disaccharide subunits by transglycosylases and cross-linking of glycan strands by transpeptidases occur on the other side of the membrane. Bacterial cell wall biosynthesis inhibitors form a major class of antibiotics.
